# Cytoskeleton organisation > microtubular network > microtubule Tubulin heterodimer formation > Augmin gamma-Tubulin Ring Complex recruiting complex > component AUG3

Organism: Utricularia gibba
Source: MapMan bin assignment (PLAZA 5.0)

Genes assigned to this bin (1):
- unitig_37.g12142

Identifier: 20.1.2.2.3
Parent bin: Cytoskeleton organisation > microtubular network > microtubule Tubulin heterodimer formation > Augmin gamma-Tubulin Ring Complex recruiting complex
